glycolysis IV (plant cytosol)

Organism: Oryza meridionalis
Source: OmeridionalisCyc enzyme list, placed on PMN pathways by enzyme name (computationally predicted pathway/genome database)

Identifier: PWY-1042
Synonyms: glycolysis 4
Pathway class: Glycolysis
Part of: superpathway of cytosolic glycolysis (plants), pyruvate dehydrogenase and TCA cycle
Linked pathways: β-D-fructofuranose 6-phosphate -> sucrose degradation III (sucrose invertase)
Evidence in the reference record: computational

Summary (from the reference record of this pathway):
General Background Glycolysis, which was first studied as a pathway for the utilization of glucose, is one of the components of central metabolism, the other two being the pentose phosphate pathway and the TCA cycle II (plants and fungi). As such, its functioning is essential under all conditions of growth because it produces six (β-D-glucose 6-phosphate, β-D-fructofuranose 6-phosphate, glycerone phosphate, 3-phospho-D-glycerate, phosphoenolpyruvate, and pyruvate) of the 13 precursor metabolites that are the starting materials for the biosynthesis of building blocks for macromolecules and other needed small molecules. Glycolysis can be found, if at least in part, in all organisms. Glycolysis has evolved as a catabolic anaerobic pathway that fulfills two essential functions: i) it oxidizes hexoses to generate ATP, reductants and pyruvate, and ii) it is an amphibolic pathway (pathway that involves both catabolism and anabolism) because it can reversibly produce hexoses from various low-molecular weight molecules. Because various degradation pathways feed into glycolysis at many different points, glycolysis or portions of it run in the forward or reverse direction, depending on the carbon source being utilized, in order to satisfy the cell's need for precursor metabolites. This switching of direction is possible because all but two of the enzymatic reactions comprising glycolysis are reversible, and the conversions catalyzed by the two exceptions are rendered functionally reversible by other enzymes (fructose-1,6-bisphosphatase I and phosphoenolpyruvate synthetase) that catalyze different irreversible reactions flowing in the opposite direction. About This Pathway In plants, glycolysis is the predominant pathway fueling respiration (see TCA cycle I (prokaryotic)) because, unlike animal mitochondria, plant mitochondria rarely respire fatty acids. In plants, this pathway occurs in two different subcellular locations: the cytosol and plastids, which are the sites of sucrose degradation III (sucrose invertase) and starch degradation I, respectively. Whereas the plastidic glycolysis pathway (see glycolysis I (from glucose 6-phosphate)) is identical to the conventional microbial glycolysis, the cytosolic pathway (i.e. this pathway) is slightly modified. These pathways can interact with one another though the action of highly selective transporters present in the inner plastid envelope. In chloroplasts in the dark, as well as in plastids of non-photosynthetic tissues, the primary function of glycolysis I (from glucose 6-phosphate) is the degradation of starch to generate carbon skeletons, reductants and ATP for anabolic pathways such as that of fatty acid biosynthesis initiation I via pyruvate decarboxylation to acetyl CoA. In the cytosol, the same products are generated from the degradation of sucrose. In the cytosol, there are two alternative reactions to the plastidic pathway: EC 2.7.1.90 and EC 1.2.1.9. The former represents an alternative to EC 2.7.1.11; this reaction utilizes diphosphate rather than ATP to convert β-D-fructofuranose 6-phosphate to β-D-fructofuranose 1,6-bisphosphate. The plant cytosol lacks soluble inorganic alkaline pyrophosphatases (PPiases) and, consequently, contains higher concentrations of diphosphate (up to 0.3 mM ). It has been proposed that the utilization of pyrophosphate rather than that of ATP in glycolysis is favored under nutritional Pi deprivation or oxygen deficiency [PMID 15012287]. The latter reaction, EC 1.2.1.9, provides a bypass between D-glyceraldehyde 3-phosphate and 3-phospho-D-glycerate, which allows for their conversion without phosphorylation by a non-phosphorylating glyceraldehyde 3-P dehydrogenase [PMID 15012287, 16927206]. This reaction produces NADPH but not ATP.

Steps:
1. ATP + β-D-fructofuranose 6-phosphate => H+ + ADP + β-D-fructofuranose 1,6-bisphosphate (EC 2.7.1.11; 6PFRUCTPHOS-RXN)
   enzyme: 6-phosphofructokinase, encoded by OMERI06G04010, OMERI06G08430, OMERI06G08930, OMERI01G08850, OMERI08G13240, OMERI09G08080, OMERI09G10840, OMERI04G13430, OMERI10G06660, OMERI05G05660
2. β-D-fructofuranose 6-phosphate + diphosphate => H+ + phosphate + β-D-fructofuranose 1,6-bisphosphate (EC 2.7.1.90; 2.7.1.90-RXN)
   enzyme: diphosphate:fructose-6-phosphate 1-phosphotransferase, encoded by OMERI06G10850, OMERI06G14830, OMERI09G03630
3. β-D-fructofuranose 1,6-bisphosphate <=> glycerone phosphate + D-glyceraldehyde 3-phosphate (EC 4.1.2.13; F16ALDOLASE-RXN)
   enzyme: fructose-bisphosphate aldolase, encoded by OMERI12G02400, OMERI08G01600, OMERI01G00670, OMERI01G38010, OMERI10G02870, OMERI11G03960, OMERI05G13750
   follows step 1
4. glycerone phosphate <=> D-glyceraldehyde 3-phosphate (EC 5.3.1.1; TRIOSEPISOMERIZATION-RXN)
   enzyme: triose-phosphate isomerase, encoded by OMERI01G02950, OMERI01G33900, OMERI09G13150
5. D-glyceraldehyde 3-phosphate + phosphate + NAD+ <=> H+ + 3-phospho-D-glyceroyl phosphate + NADH (EC 1.2.1.12; GAPOXNPHOSPHN-RXN)
   enzyme: glyceraldehyde-3-phosphate dehydrogenase, encoded by OMERI03G02200, OMERI06G24310, OMERI02G22590, OMERI08G01740, OMERI04G13220, OMERI04G14010
   follows step 3
6. 3-phospho-D-glyceroyl phosphate + ADP <=> 3-phospho-D-glycerate + ATP (EC 2.7.2.3; PHOSGLYPHOS-RXN)
   enzyme: phosphoglycerate kinase, encoded by OMERI05G19410, OMERI06G24440, OMERI01G30840, OMERI10G08480, OMERI02G06140
7. D-glyceraldehyde 3-phosphate + NADP+ + H2O => 2 H+ + 3-phospho-D-glycerate + NADPH (EC 1.2.1.9; 1.2.1.9-RXN)
   enzyme: NADP-dependent glyceraldehyde-3-phosphate dehydrogenase, encoded by OMERI08G13370
   follows step 4
8. 3-phospho-D-glycerate <=> 2-phospho-D-glycerate (EC 5.4.2.12; 3PGAREARR-RXN)
   enzyme: 2,3-bisphosphoglycerate-independent phosphoglycerate mutase, encoded by OMERI05G18510, OMERI12G10360, OMERI03G14390, OMERI01G37070
   follows step 6
9. 2-phospho-D-glycerate <=> phosphoenolpyruvate + H2O (EC 4.2.1.11; 2PGADEHYDRAT-RXN)
   enzyme: enolase, encoded by OMERI06G02240, OMERI03G09860, OMERI03G11030, OMERI09G06560
10. H+ + phosphoenolpyruvate + ADP => pyruvate + ATP (EC 2.7.1.40; PEPDEPHOS-RXN)
   enzyme: pyruvate kinase, encoded by OMERI12G01560, OMERI07G08080, OMERI01G23050, OMERI03G25390, OMERI01G11090, OMERI08G16400, OMERI09G07110, OMERI04G25070, OMERI11G05730

Genes (48): PFK, OMERI06G08430, OMERI01G08850, OMERI08G13240, OMERI09G10840, OMERI10G06660, PFP-BETA, PFP-ALPHA, OMERI09G03630, OMERI12G02400, OMERI08G01600, OMERI01G00670, OMERI01G38010, OMERI10G02870, OMERI11G03960, OMERI05G13750, OMERI01G02950, OMERI01G33900, OMERI09G13150, OMERI03G02200, OMERI06G24310, OMERI02G22590, OMERI08G01740, OMERI04G13220, OMERI04G14010, OMERI05G19410, OMERI06G24440, OMERI01G30840, OMERI10G08480, OMERI02G06140, OMERI08G13370, OMERI05G18510, OMERI12G10360, OMERI03G14390, OMERI01G37070, OMERI06G02240, OMERI03G09860, OMERI03G11030, OMERI09G06560, OMERI12G01560, OMERI07G08080, OMERI01G23050, OMERI03G25390, OMERI01G11090, OMERI08G16400, OMERI09G07110, OMERI04G25070, OMERI11G05730
